A KEGG organism pathway
Organism: Drosophila pseudoobscura (Eukaryotes > Animals > Insects > Diptera)
Genes are placed on KEGG's reference pathway by orthology. The organism may not use every step.

Reaction sequence 1
Step 1: Pantothenate => D-4'-Phosphopantothenate. ATP + Pantothenate <=> ADP + D-4'-Phosphopantothenate (R03018, EC 2.7.1.33). Catalysed by type II pantothenate kinase: fbl (4813971), 4816897.
Step 2: D-4'-Phosphopantothenate => (R)-4'-Phosphopantothenoyl-L-cysteine. ATP + D-4'-Phosphopantothenate + L-Cysteine <=> AMP + Diphosphate + (R)-4'-Phosphopantothenoyl-L-cysteine (R04230, EC 6.3.2.51). Catalysed by phosphopantothenate---cysteine ligase (ATP): Ppcs (4801007).
Step 3: (R)-4'-Phosphopantothenoyl-L-cysteine => Pantetheine 4'-phosphate. (R)-4'-Phosphopantothenoyl-L-cysteine <=> Pantetheine 4'-phosphate + CO2 (R03269, EC 4.1.1.36). Catalysed by phosphopantothenoylcysteine decarboxylase: Ppcdc (4805234).
Step 4: Pantetheine 4'-phosphate <=> Dephospho-CoA. ATP + Pantetheine 4'-phosphate <=> Diphosphate + Dephospho-CoA (R03035, EC 2.7.7.3). Catalysed by phosphopantetheine adenylyltransferase / dephospho-CoA kinase: Ppat-Dpck (4813423).
Step 5: Dephospho-CoA => CoA. ATP + Dephospho-CoA <=> ADP + CoA (R00130, EC 2.7.1.24). Catalysed by dephospho-CoA kinase: Dpck (4803289); phosphopantetheine adenylyltransferase / dephospho-CoA kinase: Ppat-Dpck.

Reaction sequence 2
Step 1: Uracil <=> 5,6-Dihydrouracil. 5,6-Dihydrouracil + NADP+ <=> Uracil + NADPH + H+ (R00978, EC 1.3.1.2). Catalysed by dihydropyrimidine dehydrogenase (NADP+): su(r) (4815980).
Step 2: 5,6-Dihydrouracil => 3-Ureidopropionate. 5,6-Dihydrouracil + H2O <=> 3-Ureidopropionate (R02269, EC 3.5.2.2). Catalysed by dihydropyrimidinase: CRMP (4802675).
Step 3: 3-Ureidopropionate => beta-Alanine. 3-Ureidopropionate + H2O <=> beta-Alanine + CO2 + Ammonia (R00905, EC 3.5.1.6). Catalysed by beta-ureidopropionase: pyd3 (26532955).
Step 4: New starting compound: Thymine => (R)-5,6-Dihydrothymine. (R)-5,6-Dihydrothymine + NADP+ <=> Thymine + NADPH + H+ (R01415, EC 1.3.1.2). Catalysed by dihydropyrimidine dehydrogenase (NADP+): su(r).
Step 5: (R)-5,6-Dihydrothymine => (R)-3-Ureidoisobutyrate. (R)-5,6-Dihydrothymine + H2O <=> (R)-3-Ureidoisobutyrate (R03055, EC 3.5.2.2). Catalysed by dihydropyrimidinase: CRMP.
Step 6: (R)-3-Ureidoisobutyrate => (R)-3-Amino-2-methylpropanoate. (R)-3-Ureidoisobutyrate + H2O <=> (R)-3-Amino-2-methylpropanoate + CO2 + Ammonia (R04666, EC 3.5.1.6). Catalysed by beta-ureidopropionase: pyd3.

Further reactions
- L-Valine <=> 3-Methyl-2-oxobutanoic acid. L-Valine + 2-Oxoglutarate <=> 3-Methyl-2-oxobutanoic acid + L-Glutamate (R01214, EC 2.6.1.42). Catalysed by branched-chain amino acid aminotransferase: Bcat (4815942).
- L-Aspartate => beta-Alanine. L-Aspartate <=> beta-Alanine + CO2 (R00489, EC 4.1.1.11). Catalysed by sulfinoalanine decarboxylase / aspartate 1-decarboxylase: 4813763, b (4816279).
- 3-Aminopropanal => beta-Alanine. 3-Aminopropanal + NAD+ + H2O <=> beta-Alanine + NADH + H+ (R00904, EC 1.2.1.3). Catalysed by aldehyde dehydrogenase (NAD+): 4801126, 4818031, Aldh-III (6898694), 6903367.
- CoA + Apo-[acyl-carrier protein] => Acyl-carrier protein + Adenosine 3',5'-bisphosphate. CoA + Apo-[acyl-carrier protein] <=> Adenosine 3',5'-bisphosphate + Acyl-carrier protein (R01625, EC 2.7.8.-). Catalysed by 4'-phosphopantetheinyl transferase: 4813248.
- Pantetheine => Pantetheine 4'-phosphate. ATP + Pantetheine <=> ADP + Pantetheine 4'-phosphate (R02971, EC 2.7.1.33). Catalysed by type II pantothenate kinase: fbl, 4816897.
- N-((R)-Pantothenoyl)-L-cysteine => (R)-4'-Phosphopantothenoyl-L-cysteine. ATP + N-((R)-Pantothenoyl)-L-cysteine <=> ADP + (R)-4'-Phosphopantothenoyl-L-cysteine (R04391, EC 2.7.1.33). Catalysed by type II pantothenate kinase: fbl, 4816897.

Name of this pathway: Pantothenate and CoA biosynthesis - Drosophila pseudoobscura
KEGG pathway dpo00770
Class: Metabolism > Metabolism of cofactors and vitamins

Modules complete in this genome
- Pyrimidine degradation, uracil => beta-alanine, thymine => 3-aminoisobutanoate (M00046)
- Coenzyme A biosynthesis, pantothenate => CoA (M00120)
